Teichoic acid biosynthesis - Nocardia mangyaensis
KEGG pathway nsl00552
Organism: Nocardia mangyaensis (Prokaryotes > Bacteria > Actinomycetota > Nocardia)
Derived from the reference map by orthology, which does not show that the pathway is active here.
Class: Metabolism > Glycan biosynthesis and metabolism

Reactions:
di-trans,poly-cis-Undecaprenyl diphosphate => di-trans,poly-cis-Undecaprenyl phosphate. di-trans,poly-cis-Undecaprenyl diphosphate + H2O <=> di-trans,poly-cis-Undecaprenyl phosphate + Orthophosphate (R05627, EC 3.6.1.27). Catalysed by undecaprenyl-diphosphatase: BOX37_16050.
UDP-N-acetyl-D-glucosamine + di-trans,poly-cis-Undecaprenyl phosphate => N-Acetyl-alpha-D-glucosaminyl-diphospho-ditrans,octacis-undecaprenol. UDP-N-acetyl-D-glucosamine + di-trans,poly-cis-Undecaprenyl phosphate <=> N-Acetyl-alpha-D-glucosaminyl-diphospho-ditrans,octacis-undecaprenol + UMP (R12859, EC 2.7.8.33). Catalysed by UDP-GlcNAc:undecaprenyl-phosphate/decaprenyl-phosphate GlcNAc-1-phosphate transferase: BOX37_05310.
UDP-D-glucose + 1,2-Diacyl-sn-glycerol => alpha-Glc-DAG. UDP-D-glucose + 1,2-Diacyl-sn-glycerol <=> UDP + alpha-Glc-DAG (R12902, EC 2.4.1.337). Catalysed by 1,2-diacylglycerol 3-alpha-glucosyltransferase: BOX37_14595.
